Glycerophospholipid metabolism in Pontibacter ramchanderi

Class: Membrane lipid metabolism. Proteins placed by automatic annotation (unreviewed entries).

Member: glycerol-3-phosphate dehydrogenase [NAD(P)(+)] (EC 1.1.1.94); glycerol-3-phosphate dehydrogenase (NAD(+)) (EC 1.1.1.8). Genes: gpsA (BD749_0496, A0A2N3V1U1)
  sn-glycerol 3-phosphate + NAD(+) = dihydroxyacetone phosphate + NADH + H(+) [RHEA:11092]
  sn-glycerol 3-phosphate + NADP(+) = dihydroxyacetone phosphate + NADPH + H(+) [RHEA:11096]
